# Quorum sensing - Rhodococcus globerulus
KEGG pathway rgo02024
Organism: Rhodococcus globerulus (Prokaryotes > Bacteria > Actinomycetota > Rhodococcus)
The steps and any description are KEGG's general ones. This genome's genes are matched to them by orthology.
Class: Cellular Processes > Cellular community - prokaryotes

Quorum sensing (QS) is a regulatory system that allows bacteria to share information about cell density and adjust gene expression accordingly. All QS bacteria produce and release chemical signal molecules called autoinducers (AIs) that increase in concentration as a function of cell density. The most commonly studied AIs belong to one of the following three categories: acylated homoserine lactones, also referred to as AI-1, used by Gram-negative bacteria; peptide signals, used by Gram-positive bacteria; and AI-2, used by both Gram-negative and Gram-positive bacteria. QS can be divided into at least 4 steps: production of AIs by the bacterial cell; release of AIs, either actively or passively, into the surrounding environment; recognition of AIs by specific receptors; and leading to changes in gene regulation once they exceed a threshold concentration. The processes controlled by QS include virulence, competence, conjugation, antibiotic production, motility, sporulation, and biofilm formation.

Genes
  KYT97_05550: anthranilate synthase component I [K01657; EC 4.1.3.27]
  KYT97_06590: 3-deoxy-7-phosphoheptulonate synthase class II [K01626; EC 2.5.1.54]
  KYT97_30410: 3-deoxy-7-phosphoheptulonate synthase [K01626; EC 2.5.1.54]
  KYT97_25705: response regulator [K07667]
  KYT97_06415: glutamate decarboxylase [K01580; EC 4.1.1.15]
  KYT97_12740: glutamate decarboxylase [K01580; EC 4.1.1.15]
  KYT97_05450: ABC transporter substrate-binding protein [K01999]
  KYT97_10185: ABC transporter substrate-binding protein [K01999]
  KYT97_10810: ABC transporter substrate-binding protein [K01999]
  KYT97_11795: ABC transporter substrate-binding protein [K01999]
  KYT97_15475: ABC transporter substrate-binding protein [K01999]
  KYT97_04290: branched-chain amino acid ABC transporter permease [K01997]
  KYT97_05290: branched-chain amino acid ABC transporter permease [K01997]
  KYT97_05430: branched-chain amino acid ABC transporter permease [K01997]
  KYT97_10805: branched-chain amino acid ABC transporter permease [K01997]
  KYT97_11790: branched-chain amino acid ABC transporter permease [K01997]
  KYT97_04285: branched-chain amino acid ABC transporter permease [K01998]
  KYT97_05285: branched-chain amino acid ABC transporter permease [K01998]
  KYT97_05435: branched-chain amino acid ABC transporter permease [K01998]
  KYT97_11785: branched-chain amino acid ABC transporter ATP-binding protein/permease [K01995, K01998]
  KYT97_04275: ABC transporter ATP-binding protein [K01995]
  KYT97_05295: ABC transporter ATP-binding protein [K01995]
  KYT97_05440: ABC transporter ATP-binding protein [K01995]
  KYT97_10135: ABC transporter ATP-binding protein [K01995]
  KYT97_10795: ATP-binding cassette domain-containing protein [K01995]
  KYT97_13855: ABC transporter ATP-binding protein [K01995]
  KYT97_04280: ABC transporter ATP-binding protein [K01996]
  KYT97_05300: ABC transporter ATP-binding protein [K01996]
  KYT97_05445: ABC transporter ATP-binding protein [K01996]
  KYT97_10130: ABC transporter ATP-binding protein [K01996]
  KYT97_10175: ATP-binding cassette domain-containing protein [K01996]
  KYT97_10790: ATP-binding cassette domain-containing protein [K01996]
  KYT97_11780: ABC transporter ATP-binding protein [K01996]
  KYT97_13850: ABC transporter ATP-binding protein [K01996]
  KYT97_15470: ABC transporter ATP-binding protein [K01996]
  KYT97_06185: acyl--CoA ligase [K01897; EC 6.2.1.3]
  KYT97_06630: long-chain fatty acid--CoA ligase [K01897; EC 6.2.1.3]
  KYT97_16035: AMP-binding protein [K01897; EC 6.2.1.3]
  KYT97_17500: AMP-binding protein [K01897; EC 6.2.1.3]
  KYT97_17510: AMP-binding protein [K01897; EC 6.2.1.3]
  KYT97_21140: AMP-binding protein [K01897; EC 6.2.1.3]
  KYT97_21500: long-chain fatty acid--CoA ligase [K01897; EC 6.2.1.3]
  KYT97_27270: long-chain fatty acid--CoA ligase [K01897; EC 6.2.1.3]
  KYT97_27640: long-chain fatty acid--CoA ligase [K01897; EC 6.2.1.3]
  KYT97_22015: Crp/Fnr family transcriptional regulator [K10914]
  ribD (KYT97_03250): bifunctional diaminohydroxyphosphoribosylaminopyrimidine deaminase/5-amino-6-(5-phosphoribosylamino)uracil reductase RibD [K11752; EC 3.5.4.26, 1.1.1.193]
  KYT97_22070: ABC transporter substrate-binding protein [K15580]
  KYT97_22075: ABC transporter permease [K15581]
  KYT97_22080: ABC transporter permease [K15582]
  KYT97_01935: ABC transporter ATP-binding protein [K10823, K15583]
  KYT97_13715: ABC transporter ATP-binding protein [K15583]
  KYT97_22085: ABC transporter ATP-binding protein [K10823, K15583]
  KYT97_13710: ATP-binding cassette domain-containing protein [K10823]
  KYT97_01085: ABC transporter substrate-binding protein [K02035]
  KYT97_01840: ABC transporter substrate-binding protein [K02035]
  KYT97_01920: ABC transporter substrate-binding protein [K02035]
  KYT97_01985: ABC transporter substrate-binding protein [K02035]
  KYT97_02215: ABC transporter substrate-binding protein [K02035]
  KYT97_02420: peptide-binding protein [K02035]
  KYT97_02965: ABC transporter substrate-binding protein [K02035]
  KYT97_03000: ABC transporter substrate-binding protein [K02035]
  KYT97_04250: ABC transporter substrate-binding protein [K02035]
  KYT97_10320: ABC transporter substrate-binding protein [K02035]
  KYT97_11295: ABC transporter substrate-binding protein [K02035]
  KYT97_12250: ABC transporter substrate-binding protein [K02035]
  KYT97_12265: ABC transporter substrate-binding protein [K02035]
  KYT97_12320: ABC transporter substrate-binding protein [K02035]
  KYT97_13730: ABC transporter substrate-binding protein [K02035]
  KYT97_14280: ABC transporter substrate-binding protein [K02035]
  KYT97_14295: ABC transporter substrate-binding protein [K02035]
  KYT97_14300: ABC transporter substrate-binding protein [K02035]
  KYT97_14955: ABC transporter substrate-binding protein [K02035]
  KYT97_15365: ABC transporter substrate-binding protein [K02035]
  KYT97_15885: hypothetical protein [K02035]
  KYT97_16495: ABC transporter substrate-binding protein [K02035]
  KYT97_19855: ABC transporter substrate-binding protein [K02035]
  KYT97_19860: ABC transporter substrate-binding protein [K02035]
  KYT97_19875: ABC transporter substrate-binding protein [K02035]
  KYT97_22230: ABC transporter substrate-binding protein [K02035]
  KYT97_24130: peptide ABC transporter substrate-binding protein [K02035]
  KYT97_24690: ABC transporter substrate-binding protein [K02035]
  KYT97_27445: ABC transporter substrate-binding protein [K02035]
  KYT97_30735: ABC transporter substrate-binding protein [K02035]
  KYT97_01080: ABC transporter permease [K02033]
  KYT97_01845: ABC transporter permease [K02033]
  KYT97_01925: ABC transporter permease [K02033]
  KYT97_01990: ABC transporter permease [K02033]
  KYT97_11290: ABC transporter permease [K02033]
  KYT97_14270: ABC transporter permease [K02033]
  KYT97_14940: ABC transporter permease [K02033]
  KYT97_15345: ABC transporter permease [K02033]
  KYT97_15880: ABC transporter permease [K02033]
  KYT97_16490: ABC transporter permease [K02033]
  KYT97_19880: ABC transporter permease [K02033]
  KYT97_22225: ABC transporter permease [K02033]
  KYT97_24065: ABC transporter permease [K02033]
  KYT97_24135: ABC transporter permease [K02033]
  KYT97_24410: ABC transporter permease [K02033]
  KYT97_27440: ABC transporter permease [K02033]
  KYT97_01075: dipeptide/oligopeptide/nickel ABC transporter permease/ATP-binding protein [K02031, K02034]
  KYT97_01850: ABC transporter permease [K02034]
  KYT97_01930: ABC transporter permease [K02034]
  KYT97_01995: ABC transporter permease [K02034]
  KYT97_11285: ABC transporter permease [K02034]
  KYT97_13720: ABC transporter permease [K02034]
  KYT97_14275: ABC transporter permease [K02034]
  KYT97_14935: ABC transporter permease [K02034]
  KYT97_15350: ABC transporter permease [K02034]
  KYT97_15875: dipeptide/oligopeptide/nickel ABC transporter permease/ATP-binding protein [K02031, K02034]
  KYT97_16485: ABC transporter permease [K02034]
  KYT97_19885: ABC transporter permease [K02034]
  KYT97_22220: ABC transporter permease [K02034]
  KYT97_24070: ABC transporter permease [K02034]
  KYT97_24140: ABC transporter permease [K02034]
  KYT97_24405: dipeptide/oligopeptide/nickel ABC transporter permease/ATP-binding protein [K02031, K02034]
  KYT97_27435: ABC transporter permease [K02034]
  KYT97_01855: ABC transporter ATP-binding protein [K02031, K02032]
  KYT97_02000: ABC transporter ATP-binding protein [K02031, K02032]
  KYT97_11280: ABC transporter ATP-binding protein [K02031, K02032]
  KYT97_14285: ABC transporter ATP-binding protein [K02031]
  KYT97_14950: ABC transporter ATP-binding protein [K02031]
  KYT97_15355: ABC transporter ATP-binding protein [K02031]
  KYT97_16480: ABC transporter ATP-binding protein [K02031]
  KYT97_19890: ABC transporter ATP-binding protein [K02031]
  KYT97_22215: ABC transporter ATP-binding protein [K02031]
  KYT97_24075: ABC transporter ATP-binding protein [K02031]
  KYT97_24145: ABC transporter ATP-binding protein [K02031]
  KYT97_27430: ABC transporter ATP-binding protein [K02031, K02032]
  KYT97_01070: ATP-binding cassette domain-containing protein [K02032]
  KYT97_14290: ABC transporter ATP-binding protein [K02032]
  KYT97_14945: ATP-binding cassette domain-containing protein [K02032]
  KYT97_15360: ATP-binding cassette domain-containing protein [K02032]
  KYT97_19895: ATP-binding cassette domain-containing protein [K02032]
  KYT97_24080: ABC transporter ATP-binding protein [K02032]
  KYT97_24150: ATP-binding cassette domain-containing protein [K02032]
  KYT97_24400: ATP-binding cassette domain-containing protein [K02032]
  yidC (KYT97_19455): membrane protein insertase YidC [K03217]
  yidC (KYT97_30640): membrane protein insertase YidC [K03217]
  secE (KYT97_10010): preprotein translocase subunit SecE [K03073]
  secG (KYT97_03315): preprotein translocase subunit SecG [K03075]
  secY (KYT97_09205): preprotein translocase subunit SecY [K03076]
  yajC (KYT97_02405): preprotein translocase subunit YajC [K03210]
  secA (KYT97_07695): preprotein translocase subunit SecA [K03070; EC 7.4.2.8]
  ftsY (KYT97_00135): signal recognition particle-docking protein FtsY [K03110]
  ffh (KYT97_00155): signal recognition particle protein [K03106; EC 3.6.5.4]

Compounds on the reference map, across all species
Oxygen; Orthophosphate; Sulfate; Succinate semialdehyde; 4-Aminobutanoate; L-Noradrenaline; L-Adrenaline; L-Fucose; N-Butyryl-L-homoserine lactone; N-(3-Oxooctanoyl)homoserine lactone; N-Heptanoylhomoserine lactone; N-(3-Hydroxy-7-cis-tetradecenoyl)homoserine lactone; 2-Heptyl-3-hydroxy-quinolone; AI-2; 3',5'-Cyclic diGMP; CAI-1; N-Acyl-L-homoserine lactone; cis-11-Methyl-2-dodecenoic acid; 2-Heptyl-4(1H)-quinolone; N-(4-Coumaroyl)-L-homoserine lactone; (4S)-4-Hydroxy-5-phosphooxypentane-2,3-dione; N-(3-Hydroxybutanoyl)-L-homoserine lactone; N-Hexanoyl-L-homoserine lactone; N-(3-Oxohexanoyl)-L-homoserine lactone; N-Octanoyl-L-homoserine lactone; N-3-Hydroxyoctanoyl-L-homoserine lactone; N-3-Oxo-dodecanoyl-L-homoserine lactone; cis-2-Dodecenoic acid; AIP-1; CSP; CSP; Blp; SHP2; SHP3; cCF10; iCF10; cAD1; iAD1; ComX pheromone; PhrA pentapeptide; PhrC pentapeptide; PhrE pentapeptide; PhrF pentapeptide; PhrG pentapeptide; PhrH pentapeptide; PhrK pentapeptide; NprX peptide; PapR peptide; AIP-2; AIP-3; AIP-4; AgrD peptide; AgrD1 peptide; GBAP; R-THMF
